EMBL GEMs Afifella marina DSM 2698: Lipopolysaccharide Biosynthesis / Recycling
Organism: Afifella marina DSM 2698
11 reactions and 10 genes.
The model file names no subsystems; reactions are grouped by the subsystem or pathway that their identifiers have in BiGG, VMH, KEGG or MetaCyc, so a group may be only a fragment of its pathway.

- D-Arabinose 5-phosphate + H2O + Phosphoenolpyruvate → 3-Deoxy-D-manno-octulosonate 8-phosphate + Phosphate in the cytosol. 3-deoxy -D-manno-octulosonic -acid 8-phosphate synthase (EC 2.5.1.55), encoded by WP_092812519.1.
- H2O + 3-Deoxy-D-manno-octulosonate 8-phosphate → 3-Deoxy-D-manno-2-octulosonate + Phosphate in the cytosol. 3-deoxy-manno-octulosonate-8-phosphatase (EC 3.1.3.45), no gene assigned.
- CTP + 3-Deoxy-D-manno-2-octulosonate → CMP-3-deoxy-D-manno-octulosonate + Diphosphate in the cytosol. 3-deoxy-manno-octulosonate cytidylyltransferase (EC 2.7.7.38), encoded by WP_092812065.1.
- CMP-3-deoxy-D-manno-octulosonate + 2,3,2'3'-Tetrakis(beta-hydroxymyristoyl)-D-glucosaminyl-1,6-beta-D-glucosamine 1,4'-bisphosphate → CMP + H+ + KDO-lipid IV(A) in the cytosol. 3-deoxy-D-manno-octulosonic acid transferase (EC 2.4.99.12), encoded by WP_092810029.1.
- CMP-3-deoxy-D-manno-octulosonate + KDO-lipid IV(A) → CMP + H+ + KDO(2)-lipid IV(A) in the cytosol. 3-deoxy-D-manno-octulosonic acid transferase (EC 2.4.99.13), encoded by WP_092810029.1.
- (R)-3-Hydroxytetradecanoyl-[acyl-carrier protein] + UDP-N-acetyl-D-glucosamine ⇌ Acyl carrier protein + UDP-3-O-(3-hydroxytetradecanoyl)-N-acetylglucosamine in the cytosol. UDP-N-acetylglucosamine acyltransferase (EC 2.3.1.129), encoded by WP_092812557.1 or (WP_092810884.1 and WP_092812557.1).
- H2O + UDP-3-O-(3-hydroxytetradecanoyl)-N-acetylglucosamine → Acetate + UDP-3-O-(3-hydroxytetradecanoyl)-D-glucosamine in the cytosol. UDP-3-O-acetylglucosamine deacetylase (EC 3.5.1.108), encoded by WP_092811030.1.
- (R)-3-Hydroxytetradecanoyl-[acyl-carrier protein] + UDP-3-O-(3-hydroxytetradecanoyl)-D-glucosamine → Acyl carrier protein + H+ + UDP-2,3-bis(3-hydroxytetradecanoyl)glucosamine in the cytosol. UDP-3-O-(3-hydroxymyristoyl)glucosamine acyltransferase (EC 2.3.1.191), encoded by WP_092812563.1.
- 2,3-Bis(3-hydroxytetradecanoyl)-beta-D-glucosaminyl 1-phosphate + UDP-2,3-bis(3-hydroxytetradecanoyl)glucosamine → H+ + Lipid A Disaccharide + UDP in the cytosol. Lipid A disaccaride synthase (EC 2.4.1.182), encoded by WP_092812553.1.
- ATP + Lipid A Disaccharide → ADP + H+ + 2,3,2'3'-Tetrakis(beta-hydroxymyristoyl)-D-glucosaminyl-1,6-beta-D-glucosamine 1,4'-bisphosphate in the cytosol. Tetraacyldisaccharide 4'kinase (EC 2.7.1.130), encoded by WP_092809135.1.
- H2O + UDP-2,3-bis(3-hydroxytetradecanoyl)glucosamine → 2 H+ + 2,3-Bis(3-hydroxytetradecanoyl)-beta-D-glucosaminyl 1-phosphate + UMP in the cytosol. UDP-sugar hydrolase (EC 3.6.1.54), encoded by WP_092811405.1.